Ectoine biosynthesis in Modicisalibacter xianhensis

Class: Amine and polyamine biosynthesis. Proteins placed by automatic annotation (unreviewed entries).

Sub-pathway: L-ectoine from L-aspartate 4-semialdehyde
Step 1 of 3: diaminobutyrate--2-oxoglutarate transaminase (EC 2.6.1.76). Genes: SAMN04487959_108170 (A0A1I3CEA6)
  L-2,4-diaminobutanoate + 2-oxoglutarate = L-aspartate 4-semialdehyde + L-glutamate [RHEA:11160]
Step 2 of 3: diaminobutyrate acetyltransferase (EC 2.3.1.178). Genes: ectA (SAMN04487959_108171, A0A1I3CED8)
  L-2,4-diaminobutanoate + acetyl-CoA = (2S)-4-acetamido-2-aminobutanoate + CoA + H(+) [RHEA:16901]
Step 3 of 3: ectoine synthase (EC 4.2.1.108). Genes: ectC (SAMN04487959_108169, A0A1I3CE83)
  (2S)-4-acetamido-2-aminobutanoate = L-ectoine + H2O [RHEA:17281]
